L-lysine biosynthesis via DAP pathway in Conyzicola lurida

Class: Amino-acid biosynthesis. Proteins placed by automatic annotation (unreviewed entries).

Sub-pathway: (S)-tetrahydrodipicolinate from L-aspartate
Step 1 of 4: aspartate kinase (EC 2.7.2.4). Genes: HD599_002769 (A0A841ARZ2)
  L-aspartate + ATP = 4-phospho-L-aspartate + ADP [RHEA:23776]
Step 2 of 4: aspartate-semialdehyde dehydrogenase (EC 1.2.1.11). Genes: asd (HD599_002768, A0A841ASA6)
  L-aspartate 4-semialdehyde + phosphate + NADP(+) = 4-phospho-L-aspartate + NADPH + H(+) [RHEA:24284]
Step 3 of 4: 4-hydroxy-tetrahydrodipicolinate synthase (EC 4.3.3.7). Genes: dapA (HD599_001125, A0A841ALF2)
  L-aspartate 4-semialdehyde + pyruvate = (2S,4S)-4-hydroxy-2,3,4,5-tetrahydrodipicolinate + H2O + H(+) [RHEA:34171]
Step 4 of 4: 4-hydroxy-tetrahydrodipicolinate reductase (EC 1.17.1.8). Genes: dapB (HD599_001119, A0A841AM54)
  (S)-2,3,4,5-tetrahydrodipicolinate + NAD(+) + H2O = (2S,4S)-4-hydroxy-2,3,4,5-tetrahydrodipicolinate + NADH + H(+) [RHEA:35323]
  (S)-2,3,4,5-tetrahydrodipicolinate + NADP(+) + H2O = (2S,4S)-4-hydroxy-2,3,4,5-tetrahydrodipicolinate + NADPH + H(+) [RHEA:35331]

Sub-pathway: LL-2,6-diaminopimelate from (S)-tetrahydrodipicolinate (succinylase route)
Step 1 of 3: 2,3,4,5-tetrahydropyridine-2,6-dicarboxylate N-succinyltransferase (EC 2.3.1.117). Genes: dapD (HD599_000774, A0A841AL60)
  (S)-2,3,4,5-tetrahydrodipicolinate + succinyl-CoA + H2O = (S)-2-succinylamino-6-oxoheptanedioate + CoA [RHEA:17325]

Sub-pathway: DL-2,6-diaminopimelate from LL-2,6-diaminopimelate
Step 1 of 1: diaminopimelate epimerase (EC 5.1.1.7). Genes: dapF (HD599_001139, A0A841AM77)
  (2S,6S)-2,6-diaminopimelate = meso-2,6-diaminopimelate [RHEA:15393]

Sub-pathway: L-lysine from DL-2,6-diaminopimelate
Step 1 of 1: diaminopimelate decarboxylase (EC 4.1.1.20). Genes: lysA (HD599_000982, A0A841AMK8)
  meso-2,6-diaminopimelate + H(+) = L-lysine + CO2 [RHEA:15101]
